Coenzyme A biosynthesis in Helicobacter brantae

Class: Cofactor biosynthesis. Proteins placed by automatic annotation (unreviewed entries).

Sub-pathway: CoA from (R)-pantothenate
Step 1 of 5: pantothenate kinase (EC 2.7.1.33). Genes: coaX (CQA58_01025, A0A3D8J416)
  (R)-pantothenate + ATP = (R)-4'-phosphopantothenate + ADP + H(+) [RHEA:16373]
Step 3 of 5: phosphopantothenoylcysteine decarboxylase (EC 4.1.1.36); phosphopantothenate--cysteine ligase (CTP) (EC 6.3.2.5). Genes: coaBC (CQA58_00885, A0A3D8J4N2)
  N-[(R)-4-phosphopantothenoyl]-L-cysteine + H(+) = (R)-4'-phosphopantetheine + CO2 [RHEA:16793]
  (R)-4'-phosphopantothenate + L-cysteine + CTP = N-[(R)-4-phosphopantothenoyl]-L-cysteine + CMP + diphosphate + H(+) [RHEA:19397]
Step 4 of 5: pantetheine-phosphate adenylyltransferase (EC 2.7.7.3). Genes: coaD (CQA58_00405, A0A3D8J4D1)
  (R)-4'-phosphopantetheine + ATP + H(+) = 3'-dephospho-CoA + diphosphate [RHEA:19801]
Step 5 of 5: dephospho-CoA kinase (EC 2.7.1.24). Genes: coaE (CQA58_04480, A0A3D8IZT9)
  3'-dephospho-CoA + ATP = ADP + CoA + H(+) [RHEA:18245]
